Organism: Photobacterium frigidiphilum. Proteins placed by automatic annotation (unreviewed entries).

Sub-pathway: L-valine from pyruvate
Step 1 of 4: acetolactate synthase (EC 2.2.1.6). Genes: C9J12_16055 (A0A2T3JEC6), C9J12_13625 (A0A2T3JG15), C9J12_13620 (A0A2T3JG40)
  2 pyruvate + H(+) = (2S)-2-acetolactate + CO2 [RHEA:25249]
Step 2 of 4: ketol-acid reductoisomerase (NADP(+)) (EC 1.1.1.86); ketol-acid reductoisomerase [NAD(P)(+)] (EC 1.1.1.383). Genes: ilvC (C9J12_06180, A0A2T3JKZ8)
  (2R)-2,3-dihydroxy-3-methylbutanoate + NADP(+) = (2S)-2-acetolactate + NADPH + H(+) [RHEA:22068]
  (2R,3R)-2,3-dihydroxy-3-methylpentanoate + NADP(+) = (S)-2-ethyl-2-hydroxy-3-oxobutanoate + NADPH + H(+) [RHEA:13493]
Step 3 of 4: dihydroxy-acid dehydratase (EC 4.2.1.9). Genes: ilvD (C9J12_16040, A0A2T3JEA7)
  (2R,3R)-2,3-dihydroxy-3-methylpentanoate = (S)-3-methyl-2-oxopentanoate + H2O [RHEA:27694]
  (2R)-2,3-dihydroxy-3-methylbutanoate = 3-methyl-2-oxobutanoate + H2O [RHEA:24809]
Step 4 of 4: branched-chain-amino-acid transaminase (EC 2.6.1.42). Genes: ilvE (C9J12_16045, A0A2T3JEA4)
  L-isoleucine + 2-oxoglutarate = (S)-3-methyl-2-oxopentanoate + L-glutamate [RHEA:24801]
  L-valine + 2-oxoglutarate = 3-methyl-2-oxobutanoate + L-glutamate [RHEA:24813]
  L-leucine + 2-oxoglutarate = 4-methyl-2-oxopentanoate + L-glutamate [RHEA:18321]

Pathway: L-valine biosynthesis (amino-acid biosynthesis) in Photobacterium frigidiphilum.
